EMBL GEMs Bacillus weihaiensis Alg07: Glycolysis / Gluconeogenesis
Organism: Bacillus weihaiensis Alg07
18 reactions and 31 genes.
The model file names no subsystems; reactions are grouped by the subsystem or pathway that their identifiers have in BiGG, VMH, KEGG or MetaCyc, so a group may be only a fragment of its pathway.

1. Alcohol dehydrogenase (ethanol, NADP), EC 1.1.1.1, 1.1.1.184, 1.1.1.2
   Ethanol + Nicotinamide adenine dinucleotide phosphate <=> Acetaldehyde + H+ + Nicotinamide adenine dinucleotide phosphate - reduced  (cytosol)
   Genes: WP_072579969.1

2. Enolase, EC 4.2.1.11
   D-Glycerate 2-phosphate <=> H2O + Phosphoenolpyruvate  (cytosol)
   Genes: WP_072578460.1

3. Pyruvate kinase, EC 2.7.1.40
   ADP + H+ + Phosphoenolpyruvate => ATP + Pyruvate  (cytosol)
   Genes: WP_072578898.1

4. Pyruvate dehydrogenase, EC 2.3.1.12
   Coenzyme A + Nicotinamide adenine dinucleotide + Pyruvate => Acetyl-CoA + CO2 + Nicotinamide adenine dinucleotide - reduced  (cytosol)
   Genes: WP_072580204.1 and WP_072580205.1 and WP_072580206.1 and WP_072580207.1

5. Glycine-cleavage complex, EC 1.8.1.4
   Nicotinamide adenine dinucleotide + Dihydrolipolprotein => H+ + Nicotinamide adenine dinucleotide - reduced + Lipoylprotein  (cytosol)
   Genes: WP_072580556.1

6. Phosphoglycerate mutase, EC 5.4.2.12
   D-Glycerate 2-phosphate <=> 3-Phospho-D-glycerate  (cytosol)
   Genes: WP_072579575.1 or WP_072581119.1

7. Fructose-bisphosphate aldolase, EC 4.1.2.13
   D-Fructose 1,6-bisphosphate <=> Dihydroxyacetone phosphate + Glyceraldehyde 3-phosphate  (cytosol)
   Genes: WP_072578145.1 or WP_072579558.1

8. Triose-phosphate isomerase, EC 5.3.1.1
   Dihydroxyacetone phosphate <=> Glyceraldehyde 3-phosphate  (cytosol)
   Genes: WP_072578458.1

9. Glyceraldehyde-3-phosphate dehydrogenase, EC 1.2.1.59
   Glyceraldehyde 3-phosphate + Nicotinamide adenine dinucleotide + Phosphate <=> 3-Phospho-D-glyceroyl phosphate + H+ + Nicotinamide adenine dinucleotide - reduced  (cytosol)
   Genes: WP_072578456.1

10. Glyceraldehyde-3-phosphate dehydrogenase (NAD(P)+) (phosphorylating), EC 1.2.1.59
   3-Phospho-D-glyceroyl phosphate + H+ + Nicotinamide adenine dinucleotide phosphate - reduced => Glyceraldehyde 3-phosphate + Nicotinamide adenine dinucleotide phosphate + Phosphate  (cytosol)
   Genes: WP_072578913.1

11. Fructose-bisphosphatase, EC 3.1.3.11
   D-Fructose 1,6-bisphosphate + H2O => D-Fructose 6-phosphate + Phosphate  (cytosol)
   Genes: WP_072578714.1

12. Phosphofructokinase, EC 2.7.1.11
   ATP + D-Fructose 6-phosphate => ADP + D-Fructose 1,6-bisphosphate + H+  (cytosol)
   Genes: WP_072578519.1 or WP_072578897.1

13. Glucose-6-phosphate isomerase, EC 5.3.1.9
   D-Glucose 6-phosphate <=> D-Fructose 6-phosphate  (cytosol)
   Genes: WP_072578681.1

14. Glucose-6-phosphate phosphatase, EC 3.1.3.9
   D-Glucose 6-phosphate + H2O => D-Glucose + Phosphate  (cytosol)
   Genes: WP_072578491.1 or WP_072579585.1 or WP_072580919.1 or WP_083584424.1

15. Hexokinase (D-glucose:ATP), EC 2.7.1.2
   ATP + D-Glucose => ADP + D-Glucose 6-phosphate + H+  (cytosol)
   Genes: WP_072578234.1 or WP_072579179.1

16. Glycogen phosphorylase
   Glycogen + Phosphate => D-Glucose 1-phosphate  (cytosol)
   Genes: WP_072578753.1

17. Glucose-1-phosphate adenylyltransferase, EC 2.7.7.27
   ATP + D-Glucose 1-phosphate + H+ => ADPglucose + Diphosphate  (cytosol)
   Genes: WP_072578239.1 or WP_072581730.1 or WP_072581732.1

18. Glycogen synthase (ADPGlc), EC 2.4.1.21
   ADPglucose => ADP + Glycogen + H+  (cytosol)
   Genes: WP_072578752.1 or WP_072579416.1